# Folate transport and metabolism - Treponema ruminis
KEGG pathway tri04981
Organism: Treponema ruminis (Prokaryotes > Bacteria > Spirochaetota > Treponema)
Derived from the reference map by orthology, which does not show that the pathway is active here.
Class: Organismal Systems > Digestive system

[Genes]
  DYE50_11410: 5-formyltetrahydrofolate cyclo-ligase [K01934; EC 6.3.3.2]
  DYE50_10720: glycine hydroxymethyltransferase [K00600; EC 2.1.2.1]
  DYE50_01025: methionine synthase [K00548; EC 2.1.1.13]
